Organism: Actinotalea fermentans. Proteins placed by automatic annotation (unreviewed entries).

Sub-pathway: NH(3) and pyruvate from L-alanine
Step 1 of 1: alanine dehydrogenase (EC 1.4.1.1). Genes: ald (AFE02nite_08390, A0A511YV72)
  L-alanine + NAD(+) + H2O = pyruvate + NH4(+) + NADH + H(+) [RHEA:18405]

Pathway: L-alanine degradation via dehydrogenase pathway (amino-acid degradation) in Actinotalea fermentans.
